# Predicted complex MTMR2-MTRF1
Organism: Homo sapiens
Complex Portal accession: CPX-20367

Components:
1. MTRF1 (Peptide chain release factor 1, mitochondrial, UniProt O75570)
2. MTMR2 (Phosphatidylinositol-3,5-bisphosphate 3-phosphatase MTMR2, UniProt Q13614)

hu.MAP: huMAP3_01788.1
Evidence: machine learning method evidence used in automatic assertion (ECO:0008004)